MapMan bin: Lipid metabolism > glycerolipid biosynthesis > diacylglycerol > phosphatidate phosphatase (LPP-alpha)
Species: Allium sativum
Database: MapMan bin assignment (PLAZA 5.0)
Identifier: 5.2.2.1
Parent bin: Lipid metabolism > glycerolipid biosynthesis > diacylglycerol

Genes assigned to this bin (14):
- Asa0G03021
- Asa1G00682
- Asa3G00968
- Asa3G02806
- Asa4G03618
- Asa4G05405
- Asa6G04861
- Asa6G06236
- Asa6G06388
- Asa7G07123
- Asa8G03190
- Asa8G05514
- Asa8G05515
- Asa8G06287
